External stimuli response > toxic compounds > arsenic
Zea mays, MapMan bin assignment (PLAZA 5.0)

Identifier: 26.7.2
Parent bin: External stimuli response > toxic compounds
Child terms with annotated genes: External stimuli response > toxic compounds > arsenic > arsenate reductase (ACR2) (1); External stimuli response > toxic compounds > arsenic > arsenate reductase (HAC) (4); External stimuli response > toxic compounds > arsenic > glutathione-mediated detoxification (8); External stimuli response > toxic compounds > arsenic > vacuolar sequestration (1)

External stimuli response > toxic compounds > arsenic > arsenate reductase (ACR2) (1):
LOC100277184

External stimuli response > toxic compounds > arsenic > arsenate reductase (HAC) (4):
- LOC100281897 (senescence-associated protein DIN1)
- LOC100286331 (senescence-associated protein DIN1)
- LOC107303345 (Senescence-associated protein DIN1)
- LOC100502537 (Rhodanese-like domain-containing protein 19 mitochondrial)

External stimuli response > toxic compounds > arsenic > glutathione-mediated detoxification (8):
- LOC100281225 (uncharacterized LOC100281225)
- LOC100282090 (IN2-1 protein)
- LOC100282747 (uncharacterized LOC100282747)
- LOC100382428 (Glutathione gamma-glutamylcysteinyltransferase 2)
- LOC100383780 (protein IN2-1-like)
- LOC542388 (safener induced 1)
- Zm00001eb245090
- Zm00001eb409070

External stimuli response > toxic compounds > arsenic > vacuolar sequestration (1):
LOC103645927
